One subsystem of EMBL GEMs Aquimarina latercula DSM 2041, a genome-scale metabolic model of Aquimarina latercula DSM 2041: 3 reactions and 3 genes.
The model file names no subsystems; reactions are grouped by the subsystem or pathway that their identifiers have in BiGG, VMH, KEGG or MetaCyc, so a group may be only a fragment of its pathway.

1. ACP1 FMN, EC 3.1.3.2
   FMN + H2O → Phosphate + Riboflavin  (cytosol)
   Genes: WP_027393905.1

2. GTP cyclohydrolase II
   GTP + 3 H2O → Formate + 2 H+ + Diphosphate + 2 5 Diamino 6 hydroxy 4 5 phosphoribosylamino pyrimidine  (cytosol)
   Genes: WP_027392856.1

3. Diaminohydroxyphosphoribosylaminopyrimidine deaminase
   H+ + H2O + 2 5 Diamino 6 hydroxy 4 5 phosphoribosylamino pyrimidine → 5-Amino-6-(5'-phosphoribosylamino)uracil + Ammonium  (cytosol)
   Genes: WP_027393577.1

Genes: WP_027393905.1, WP_027393577.1, WP_027392856.1

Subsystem: Riboflavin metabolism